# Cell cycle organisation > DNA replication > initiation > GINS DNA replication fork maintenance complex > component PSF1

Organism: Davidia involucrata
Source: MapMan bin assignment (PLAZA 5.0)

Genes assigned to this bin (1):
- Dinv30576

Identifier: 13.2.2.5.1
Parent bin: Cell cycle organisation > DNA replication > initiation > GINS DNA replication fork maintenance complex
